L-lysine degradation via saccharopine pathway in Salegentibacter agarivorans

Class: Amino-acid degradation. Proteins placed by automatic annotation (unreviewed entries).

Sub-pathway: glutaryl-CoA from L-lysine
Step 6 of 6: dihydrolipoyllysine-residue succinyltransferase (EC 2.3.1.61). Genes: SAMN04488033_1378 (A0A1I2PXA1)
  N(6)-[(R)-dihydrolipoyl]-L-lysyl-[protein] + succinyl-CoA = N(6)-[(R)-S(8)-succinyldihydrolipoyl]-L-lysyl-[protein] + CoA [RHEA:15213]
